Organism: Aquipseudomonas guryensis. Proteins placed by automatic annotation (unreviewed entries).

Member: phosphatidylglycerol--prolipoprotein diacylglyceryl transferase (EC 2.5.1.145). Genes: lgt (H3H45_06360, A0A7W4H2R7)
  L-cysteinyl-[prolipoprotein] + a 1,2-diacyl-sn-glycero-3-phospho-(1'-sn-glycerol) = an S-1,2-diacyl-sn-glyceryl-L-cysteinyl-[prolipoprotein] + sn-glycerol 1-phosphate + H(+) [RHEA:56712]

Pathway: lipoprotein biosynthesis (diacylglyceryl transfer) (protein modification) in Aquipseudomonas guryensis.
